Amino acid catabolism

Organism: Arabidopsis lyrata
Source: Plant Reactome R-ALY-5655124; GO: amino acid catabolic process (GO:0009063)

Inferred computationally, by protein orthology, from the curated rice pathway; names of forms and residue numbers follow that pathway's proteins.

Part of: Amino acid metabolism
Child pathways:
- Asparagine degradation I
- Glutamate degradation
- Lysine degradation II
- Phenylalanine degradation III
- Threonine degradation
- tyrosine degradation I
- Proline degradation
- Valine degradation
- Cysteine degradation

Participating genes (sub-pathways included) (65): Al_scaffold_0001_4669, Al_scaffold_0001_4800, BCAT4, LOC9299700, LOC9300377, LOC9300449, LOC9300813, LOC9302085, LOC9302760, LOC9302761, LOC9303270, LOC9303277, LOC9303350, LOC9303772, LOC9305293, LOC9305575, LOC9305659, LOC9305843, LOC9306540, LOC9307378, LOC9307437, LOC9308301, LOC9309008, LOC9311190, LOC9311191, LOC9311796, LOC9312861, LOC9313658, LOC9314101, LOC9314504, LOC9316505, LOC9319048, LOC9319152, LOC9319892, LOC9320279, LOC9320319, LOC9320516, LOC9321229, LOC9321553, LOC9323734, LOC9323838, LOC9325308, LOC9325674, LOC9325771, LOC9325852, LOC9325975, LOC9326230, LOC9326503, LOC9327617, LOC9327638, LOC9327900, LOC9328608, PDC2, PDC3, fgenesh1_pm.C_scaffold_1002530, fgenesh1_pm.C_scaffold_7001733, fgenesh2_kg.1__4097__AT1G50090.1, fgenesh2_kg.1__4098__AT1G50110.1, fgenesh2_kg.1__4495__AT1G54100.1, fgenesh2_kg.3__1430__AT3G13450.1, fgenesh2_kg.4__405__AT2G24850.1, fgenesh2_kg.6__79__AT5G01320.1, fgenesh2_kg.7__2626__AT4G16800.1, fgenesh2_kg.7__2724__AT4G15940.1, scaffold_103516.1